Biotin biosynthesis in Gordonia araii NBRC 100433

Class: Cofactor biosynthesis. Proteins placed by automatic annotation (unreviewed entries).

Sub-pathway: 7,8-diaminononanoate from 8-amino-7-oxononanoate (SAM route)
Step 1 of 1: adenosylmethionine--8-amino-7-oxononanoate transaminase (EC 2.6.1.62). Genes: bioA (GOARA_052_00340, G7H2R0)
  (8S)-8-amino-7-oxononanoate + S-adenosyl-L-methionine = S-adenosyl-4-methylsulfanyl-2-oxobutanoate + (7R,8S)-7,8-diammoniononanoate [RHEA:16861]

Sub-pathway: biotin from 7,8-diaminononanoate
Step 1 of 2: dethiobiotin synthase (EC 6.3.3.3). Genes: bioD (GOARA_052_00320, G7H2Q8)
  (7R,8S)-7,8-diammoniononanoate + CO2 + ATP = (4R,5S)-dethiobiotin + ADP + phosphate + 3 H(+) [RHEA:15805]
Step 2 of 2: biotin synthase (EC 2.8.1.6). Genes: bioB (GOARA_052_00310, G7H2Q7)
  (4R,5S)-dethiobiotin + (sulfur carrier)-SH + 2 reduced [2Fe-2S]-[ferredoxin] + 2 S-adenosyl-L-methionine = (sulfur carrier)-H + biotin + 2 5'-deoxyadenosine + 2 L-methionine + 2 oxidized [2Fe-2S]-[ferredoxin] [RHEA:22060]
